Hydrogen sulfide biosynthesis in Micromonospora echinaurantiaca

Class: Sulfur metabolism. Proteins placed by automatic annotation (unreviewed entries).

Sub-pathway: sulfite from sulfate
Step 1 of 3: sulfate adenylyltransferase (EC 2.7.7.4). Genes: cysN (GA0070609_5148, A0A1C5JYL3)
  sulfate + ATP + H(+) = adenosine 5'-phosphosulfate + diphosphate [RHEA:18133]
